Path2Models BMID000000140474: Tryptophan metabolism
Organism: Caldicellulosiruptor hydrothermalis (strain DSM 18901 / VKM B-2411 / 108)
6 reactions and 3 genes.
The model assigns no subsystems; reactions are grouped by the KEGG pathway of their KEGG reaction, so a group may be only a fragment of its pathway. Arrows are two-way because the pipeline did not curate directions.

1. N-Formylanthranilate amidohydrolase (MNXR9861_i), EC 3.5.1.9
   H2O + N-formylanthranilate ⇌ H(+) + anthranilate + formate  (intracellular)
   Genes: Calhy_2074

2. N-Formyl-L-kynurenine amidohydrolase (MNXR2258_i), EC 3.5.1.9
   H(+) + L-kynurenine zwitterion + formate ⇌ N-formyl-L-kynurenine zwitterion + H2O  (intracellular)
   Genes: Calhy_2074

3. Aryl-formylamine amidohydrolase (MNXR9863_i), EC 3.5.1.9
   H2O + 5-hydroxy-N-formylkynurenine ⇌ H(+) + 5-hydroxy-L-kynurenine + formate  (intracellular)
   Genes: Calhy_2074

4. 3-Indoleacetonitrile aminohydrolase (MNXR3912_i), EC 3.5.5.1
   H(+) + indole-3-acetonitrile + 2 H2O ⇌ H(+) + NH4(+) + indole-3-acetate  (intracellular)
   Genes: MetaCyc_GHA8_2080_MONOMER

5. Indole-3-acetamide amidohydrolase (MNXR55042_i), EC 3.5.1.4
   H2O + indole-3-acetamide ⇌ NH4(+) + indole-3-acetate  (intracellular)
   Genes: MetaCyc_GHA8_1974_MONOMER

6. R04293 (MNXR4558_i)
   H2O + quinolinate(2-) ⇌ cis,cis-2-amino-3-(3-oxoprop-1-enyl)but-2-enedioate  (intracellular)